A KEGG organism pathway
Organism: Enterobacteriaceae bacterium S05 (Prokaryotes > Bacteria > Enterobacteria > unclassified Enterobacteriaceae)
Projected from a reference pathway through KEGG orthologs, so not all of it need apply to this organism.

Reaction sequence 1
1) Catechol => cis,cis-Muconate. Catechol + Oxygen <=> cis,cis-Muconate (R00817, EC 1.13.11.1). Catalysed by catechol 1,2-dioxygenase: catA (CUC76_01755).
2) cis,cis-Muconate <=> (S)-5-Oxo-2,5-dihydrofuran-2-acetate (R06989, EC 5.5.1.1). Catalysed by muconate cycloisomerase: CUC76_01745.
3) (S)-5-Oxo-2,5-dihydrofuran-2-acetate <=> 2-Oxo-2,3-dihydrofuran-5-acetate (R06990, EC 5.3.3.4). Catalysed by muconolactone D-isomerase: catC (CUC76_01750).
4) 2-Oxo-2,3-dihydrofuran-5-acetate => 3-Oxoadipate. 2-Oxo-2,3-dihydrofuran-5-acetate + H2O <=> 3-Oxoadipate (R02991, EC 3.1.1.24). Catalysed by 3-oxoadipate enol-lactonase: pcaD (CUC76_03290).

Further reactions
Cyclohexane-1-carboxylate => trans-4-Hydroxycyclohexanecarboxylate. Cyclohexane-1-carboxylate + 2 Reduced ferredoxin + Oxygen + 2 H+ <=> trans-4-Hydroxycyclohexanecarboxylate + 2 Oxidized ferredoxin + H2O (R13327, EC 1.14.15.40). Catalysed by 3-phenylpropionate/trans-cinnamate dioxygenase ferredoxin reductase component: CUC76_19455; ferredoxin, 2Fe-2S: fdx (CUC76_22090).
2-Hydroxy-2,4-pentadienoate => 4-Hydroxy-2-oxopentanoate. 2-Hydroxy-2,4-pentadienoate + H2O <=> 4-Hydroxy-2-oxopentanoate (R02601, EC 4.2.1.80). Catalysed by 2-keto-4-pentenoate hydratase: CUC76_00395.
4-Hydroxy-2-oxopentanoate => Acetaldehyde + Pyruvate. Acetaldehyde + Pyruvate <=> 4-Hydroxy-2-oxopentanoate (R00750, EC 4.1.3.39). Catalysed by 4-hydroxy 2-oxovalerate aldolase: dmpG (CUC76_00405).
Acetaldehyde <=> Acetyl-CoA. Acetaldehyde + CoA + NAD+ <=> Acetyl-CoA + NADH + H+ (R00228, EC 1.2.1.10). Catalysed by acetaldehyde dehydrogenase: CUC76_00400.
2-Hydroxymuconate <=> gamma-Oxalocrotonate (R03966, EC 5.3.2.6). Catalysed by 4-oxalocrotonate tautomerase: CUC76_01655.
3-Oxoadipate => 3-Oxoadipyl-CoA. Succinyl-CoA + 3-Oxoadipate <=> Succinate + 3-Oxoadipyl-CoA (R02990, EC 2.8.3.6). Catalysed by 3-oxoadipate CoA-transferase, alpha subunit: CUC76_03310; 3-oxoadipate CoA-transferase, beta subunit: CUC76_03305.
3-Oxoadipyl-CoA => Succinyl-CoA + Acetyl-CoA. Succinyl-CoA + Acetyl-CoA <=> CoA + 3-Oxoadipyl-CoA (R00829, EC 2.3.1.16, 2.3.1.174). Catalysed by acetyl-CoA acyltransferase: fadA (CUC76_14415), fadI (CUC76_22745); 3-oxoadipyl-CoA thiolase: pcaF (CUC76_03300).
3,4-Dihydroxybenzoate => 3-Carboxy-cis,cis-muconate. 3,4-Dihydroxybenzoate + Oxygen <=> 3-Carboxy-cis,cis-muconate (R01631, EC 1.13.11.3). Catalysed by protocatechuate 3,4-dioxygenase, alpha subunit: pcaG (CUC76_01365); protocatechuate 3,4-dioxygenase, beta subunit: pcaH (CUC76_01370).
3-Carboxy-cis,cis-muconate => 2-Carboxy-2,5-dihydro-5-oxofuran-2-acetate. 2-Carboxy-2,5-dihydro-5-oxofuran-2-acetate <=> 3-Carboxy-cis,cis-muconate (R03307, EC 5.5.1.2). Catalysed by 3-carboxy-cis,cis-muconate cycloisomerase: CUC76_03295.
2-Carboxy-2,5-dihydro-5-oxofuran-2-acetate <=> 2-Oxo-2,3-dihydrofuran-5-acetate. 2-Carboxy-2,5-dihydro-5-oxofuran-2-acetate <=> 2-Oxo-2,3-dihydrofuran-5-acetate + CO2 (R03470, EC 4.1.1.44). Catalysed by 4-carboxymuconolactone decarboxylase: CUC76_02760, pcaC (CUC76_03285), CUC76_04790, CUC76_14940, CUC76_19720.
Parapyruvate => Pyruvate. Parapyruvate <=> 2 Pyruvate (R00008, EC 4.1.3.17). Catalysed by 4-hydroxy-4-methyl-2-oxoglutarate aldolase: ligK (CUC76_15885).
4-Hydroxybenzoate <=> 3,4-Dihydroxybenzoate. 4-Hydroxybenzoate + Oxygen + NADPH + H+ <=> 3,4-Dihydroxybenzoate + NADP+ + H2O (R01298, EC 1.14.13.2). Catalysed by p-hydroxybenzoate 3-monooxygenase: pobA (CUC76_11905).
3-Hydroxypimeloyl-CoA => 3-Oxopimeloyl-CoA. 3-Hydroxypimeloyl-CoA + NAD+ <=> 3-Oxopimeloyl-CoA + NADH + H+ (R05305, EC 1.1.1.35). Catalysed by 3-hydroxyacyl-CoA dehydrogenase / enoyl-CoA hydratase / 3-hydroxybutyryl-CoA epimerase: CUC76_22750; 3-hydroxyacyl-CoA dehydrogenase / enoyl-CoA hydratase / 3-hydroxybutyryl-CoA epimerase / enoyl-CoA isomerase: fadB (CUC76_14410).
3-Oxopimeloyl-CoA => Glutaryl-CoA. 3-Oxopimeloyl-CoA + CoA <=> Glutaryl-CoA + Acetyl-CoA (R05586, EC 2.3.1.16). Catalysed by acetyl-CoA acyltransferase: fadA, fadI.
Crotonoyl-CoA => (S)-3-Hydroxybutanoyl-CoA. (S)-3-Hydroxybutanoyl-CoA <=> Crotonoyl-CoA + H2O (R03026, EC 4.2.1.17). Catalysed by enoyl-CoA hydratase: CUC76_03680; 3-hydroxyacyl-CoA dehydrogenase / enoyl-CoA hydratase / 3-hydroxybutyryl-CoA epimerase: CUC76_22750; 3-hydroxyacyl-CoA dehydrogenase / enoyl-CoA hydratase / 3-hydroxybutyryl-CoA epimerase / enoyl-CoA isomerase: fadB.
(S)-3-Hydroxybutanoyl-CoA => Acetoacetyl-CoA. (S)-3-Hydroxybutanoyl-CoA + NADP+ <=> Acetoacetyl-CoA + NADPH + H+ (R01976, EC 1.1.1.157). Catalysed by 3-hydroxybutyryl-CoA dehydrogenase: CUC76_00740, CUC76_03670.
Acetoacetyl-CoA => Acetyl-CoA. 2 Acetyl-CoA <=> CoA + Acetoacetyl-CoA (R00238, EC 2.3.1.16, 2.3.1.9). Catalysed by acetyl-CoA C-acetyltransferase: CUC76_00745, CUC76_03570, CUC76_19955; acetyl-CoA acyltransferase: fadA, fadI.
Glutaconyl-1-CoA => Crotonoyl-CoA. Glutaconyl-1-CoA <=> Crotonoyl-CoA + CO2 (R03028, EC 1.3.8.6, 7.2.4.5). Catalysed by carboxybiotin decarboxylase: CUC76_11525.
(1E)-4-Oxobut-1-ene-1,2,4-tricarboxylate => 4-Carboxy-4-hydroxy-2-oxoadipate. 4-Carboxy-4-hydroxy-2-oxoadipate <=> (1E)-4-Oxobut-1-ene-1,2,4-tricarboxylate + H2O (R04478, EC 4.2.1.83). Catalysed by 4-oxalomesaconate hydratase: galB (CUC76_15880).
4-Carboxy-4-hydroxy-2-oxoadipate <=> Oxaloacetate + Pyruvate (R00350, EC 4.1.3.17). Catalysed by 4-hydroxy-4-methyl-2-oxoglutarate aldolase: ligK.
(1E)-4-Oxobut-1-ene-1,2,4-tricarboxylate <=> (1E,3E)-4-Hydroxybuta-1,3-diene-1,2,4-tricarboxylate (R07839, EC 5.3.2.8). Catalysed by 4-oxalomesaconate tautomerase: CUC76_15890.
Benzoate => (1R,6S)-1,6-Dihydroxycyclohexa-2,4-diene-1-carboxylate. Benzoate + NADH + H+ + Oxygen <=> (1R,6S)-1,6-Dihydroxycyclohexa-2,4-diene-1-carboxylate + NAD+ (R05621, EC 1.14.12.10). Catalysed by benzoate/toluate 1,2-dioxygenase subunit alpha: CUC76_01760; benzoate/toluate 1,2-dioxygenase subunit beta: benB (CUC76_01765); benzoate/toluate 1,2-dioxygenase reductase component: CUC76_01770.
(1R,6S)-1,6-Dihydroxycyclohexa-2,4-diene-1-carboxylate => Catechol. (1R,6S)-1,6-Dihydroxycyclohexa-2,4-diene-1-carboxylate + NAD+ <=> Catechol + NADH + CO2 + H+ (R00813, EC 1.3.1.25). Catalysed by dihydroxycyclohexadiene carboxylate dehydrogenase: benD (CUC76_01775).
Benzoate => (1R,6S)-1,6-Dihydroxycyclohexa-2,4-diene-1-carboxylate. Benzoate + NADPH + H+ + Oxygen <=> (1R,6S)-1,6-Dihydroxycyclohexa-2,4-diene-1-carboxylate + NADP+ (R05622, EC 1.14.12.10). Catalysed by benzoate/toluate 1,2-dioxygenase subunit alpha: CUC76_01760; benzoate/toluate 1,2-dioxygenase subunit beta: benB; benzoate/toluate 1,2-dioxygenase reductase component: CUC76_01770.

Name of this pathway: Benzoate degradation - Enterobacteriaceae bacterium S05
KEGG pathway ebu00362
Class: Metabolism > Xenobiotics biodegradation and metabolism

Modules complete in this genome
Benzoate degradation, benzoate => catechol / methylbenzoate => methylcatechol (M00551)
Catechol ortho-cleavage, catechol => 3-oxoadipate (M00568)
